Molybdopterin biosynthesis in Pyrinomonas methylaliphatogenes

Class: Cofactor biosynthesis. Proteins placed by automatic annotation (unreviewed entries).

Member: molybdopterin adenylyltransferase (EC 2.7.7.75). Genes: PYK22_00451 (A0A0B6WUR4)
  molybdopterin + ATP + H(+) = adenylyl-molybdopterin + diphosphate [RHEA:31331]
Member: molybdopterin molybdotransferase (EC 2.10.1.1). Genes: PYK22_01567 (A0A0B6WZ51)
  adenylyl-molybdopterin + molybdate = Mo-molybdopterin + AMP + H(+) [RHEA:35047]
Member: GTP 3',8-cyclase (EC 4.1.99.22). Genes: moaA (PYK22_00616, A0A0B6WV43)
  GTP + AH2 + S-adenosyl-L-methionine = (8S)-3',8-cyclo-7,8-dihydroguanosine 5'-triphosphate + 5'-deoxyadenosine + L-methionine + A + H(+) [RHEA:49576]
Member: cyclic pyranopterin monophosphate synthase (EC 4.6.1.17). Genes: PYK22_01022 (A0A0B6WXX9)
  (8S)-3',8-cyclo-7,8-dihydroguanosine 5'-triphosphate = cyclic pyranopterin phosphate + diphosphate [RHEA:49580]
